A KEGG organism pathway
Organism: Cricetulus griseus (Chinese hamster) (Eukaryotes > Animals > Mammals > Rodents)
Derived from the reference map by orthology, which does not show that the pathway is active here.

Interactions and regulation (reference wiring, genes placed by orthology)
Key: -> activation, -| inhibition, => induced expression, =| repressed expression, --- binding, -+- dissociation, ..> indirect effect, -/- lost interaction, ... state change.
Lama1/100771923 [LAMA1_2] --- Dag1
Dag1 --- Dag1
Dag1 --- Dmd (missing interaction)
Dag1 --- the complex of Sgcd + Sgcg/Sgcz + Sgcb + Sgca/Sgce
Dmd --- Actb/Actg1/113834584 [ACTB_G1] (missing interaction)
100750512 [MHC2] group (100750512 [MHC2], 100752328 [MHC2], 100759342 [MHC2], 100759913 [MHC2], 100760208 [MHC2], 100760794 [MHC2], 100761082 [MHC2], 100761373 [MHC2], 100761951 [MHC2], 100762240 [MHC2], 100766775 [MHC2], 100767068 [MHC2], 100767639 [MHC2], 100774703 [MHC2], 103161518 [MHC2]) -> 100757609 [TRBV]
Cd55 -> Fyn; Abl1/Abl2 (indirect effect)
Fyn -> Cav1 (phosphorylation)
Abl1/Abl2 -> Rac1 group (Rac1, Rac3, 113837706 [RAC1], 100767225 [RAC2])
Sspn --- the complex of Sgcd + Sgcg/Sgcz + Sgcb + Sgca/Sgce
Cav3 --- Nos1
Nos1 --- the complex of Snta1/Sntb2/113837496 [SNTB] + Dtna + Dmd
Cd40lg -> Cd40
100689008 [MHC1] group (100689008 [MHC1], 100689009 [MHC1], 100689010 [MHC1], 100689011 [MHC1], 100751378 [MHC1], 100751667 [MHC1], 100751953 [MHC1], 100753528 [MHC1], 100757234 [MHC1], 100757524 [MHC1], 100757615 [MHC1], 100758095 [MHC1], 100758961 [MHC1], 100759246 [MHC1], 100761901 [MHC1], 100762478 [MHC1], 100762763 [MHC1], 100771128 [MHC1], 100772658 [MHC1], 100772949 [MHC1], 100773242 [MHC1], 103158895 [MHC1], 103162117 [MHC1], 113831254 [MHC1], 113832472 [MHC1], 113832473 [MHC1], 118237718 [MHC1]) -> 100757609 [TRBV]
Cd80/Cd86 -> Cd28
Icam1 -> Itgal/Itgb2
Casp8 -> Bid
Bid -> 100751857 [CYC] group (100751857 [CYC], 100754043 [CYC], 100757098 [CYC], 100764460 [CYC], 100768478 [CYC], 100773626 [CYC], 103160806 [CYC], 103164112 [CYC], 107977792 [CYC]) (indirect effect)
100751857 [CYC] group -> Casp9/103160479 [CASP9]/113833881 [CASP9]
Casp9/103160479 [CASP9]/113833881 [CASP9] -> Casp3

Genes
Casp3 (100689061): caspase-3 [K02187; EC 3.4.22.56]
Cd40 (100770242): tumor necrosis factor receptor superfamily member 5 isoform X1 [K03160]
Cd40lg (100763089): CD40 ligand [K03161]
Eif4g2 (100758677): eukaryotic translation initiation factor 4 gamma 2 [K03260]
Eif4g3 (100765660): eukaryotic translation initiation factor 4 gamma 3 isoform X6 [K03260]
Eif4g1 (100770567): eukaryotic translation initiation factor 4 gamma 1 isoform X1 [K03260]
Cd55 (100772131): complement decay-accelerating factor [K04006]
Rac1 (100756792): ras-related C3 botulinum toxin substrate 1 isoform X1 [K04392]
113837706: ras-related C3 botulinum toxin substrate 1-like [K04392]
Casp8 (100689369): caspase-8 [K04398; EC 3.4.22.61]
Casp9 (100689370): caspase-9 [K04399; EC 3.4.22.62]
103160479: caspase-9-like [K04399; EC 3.4.22.62]
113833881: caspase-9-like [K04399; EC 3.4.22.62]
Ccnd1 (100689063): G1/S-specific cyclin-D1 [K04503]
Bid (100754606): BH3-interacting domain death agonist [K04726]
Cd80 (100760030): T-lymphocyte activation antigen CD80 [K05412]
Cd86 (100769382): T-lymphocyte activation antigen CD86 isoform X2 [K05413]
Lama1 (100765555): laminin subunit alpha-1 isoform X2 [K05637]
100771923: laminin subunit alpha-2 isoform X3 [K05637]
Actb (100689477): actin, cytoplasmic 1 [K05692]
Actg1 (113830633): actin, cytoplasmic 2 isoform X2 [K05692]
113834584: actin, cytoplasmic 2-like [K05692]
Fyn (100772355): tyrosine-protein kinase Fyn isoform X2 [K05703; EC 2.7.10.2]
Itgal (100770691): integrin alpha-L isoform X2 [K05718]
Dag1 (100762216): dystroglycan [K06265]
Cav1 (100753021): caveolin-1 isoform X3 [K06278]
Itgb2 (100756135): integrin beta-2 [K06464]
Cd28 (100769830): T-cell-specific surface glycoprotein CD28 [K06470]
Icam1 (100689428): intercellular adhesion molecule 1 precursor [K06490]
Abl1 (100768098): tyrosine-protein kinase ABL1 isoform X2 [K06619; EC 2.7.10.2]
100689008: MHC class I antigen Hm1-C5 isoform X1 [K06751]
100689009: MHC class I antigen Hm1-C4 precursor [K06751]
100689010: MHC class I antigen Hm1-C2 precursor [K06751]
100689011: MHC class I antigen Hm1-C3 precursor [K06751]
100751378: popy Class I histocompatibility antigen, A-1 alpha chain-like [K06751]
100751667: saoe class I histocompatibility antigen, A alpha chain-like [K06751]
100751953: class I histocompatibility antigen, Gogo-B*0102 alpha chain-like [K06751]
100753528: RT1 class I histocompatibility antigen, AA alpha chain isoform X2 [K06751]
100757234: H-2 class I histocompatibility antigen, alpha chain [K06751]
100757524: popy Class I histocompatibility antigen, A-1 alpha chain-like isoform X2 [K06751]
100757615: H-2 class I histocompatibility antigen, Q10 alpha chain isoform X1 [K06751]
100758095: LOW QUALITY PROTEIN: patr class I histocompatibility antigen, A-126 alpha chain-like isoform X2 [K06751]
100758961: patr class I histocompatibility antigen, A-126 alpha chain-like isoform X1 [K06751]
100759246: H-2 class I histocompatibility antigen, Q10 alpha chain [K06751]
100761901: LOW QUALITY PROTEIN: H-2 class I histocompatibility antigen, Q10 alpha chain isoform X2 [K06751]
100762478: H-2 class I histocompatibility antigen, Q10 alpha chain isoform X2 [K06751]
100762763: LOW QUALITY PROTEIN: H-2 class I histocompatibility antigen, Q10 alpha chain-like isoform X2 [K06751]
100771128: class I histocompatibility antigen, Gogo-B*0102 alpha chain-like isoform X2 [K06751]
100772658: HLA class I histocompatibility antigen, alpha chain F [K06751]
100772949: saoe class I histocompatibility antigen, A alpha chain isoform X2 [K06751]
100773242: patr class I histocompatibility antigen, A-2 alpha chain [K06751]
103158895: H-2 class I histocompatibility antigen, Q10 alpha chain-like isoform X1 [K06751]
103162117: H-2 class I histocompatibility antigen, K-D alpha chain [K06751]
113831254: LOW QUALITY PROTEIN: H-2 class I histocompatibility antigen, Q10 alpha chain-like isoform X4 [K06751]
113832472: class I histocompatibility antigen, Gogo-A*0101 alpha chain-like [K06751]
113832473: HLA class I histocompatibility antigen, alpha chain F-like [K06751]
118237718: RT1 class I histocompatibility antigen, AA alpha chain-like isoform X1 [K06751]
100750512: H-2 class II histocompatibility antigen, E-S beta chain isoform X2 [K06752]
100752328: H-2 class II histocompatibility antigen, I-E alpha chain [K06752]
100759342: HLA class II histocompatibility antigen, DP beta 1 chain [K06752]
100759913: RLA class II histocompatibility antigen, DP alpha-1 chain [K06752]
100760208: HLA class II histocompatibility antigen, DO alpha chain [K06752]
100760794: class II histocompatibility antigen, M alpha chain [K06752]
100761082: class II histocompatibility antigen, M beta 1 chain [K06752]
100761373: rano class II histocompatibility antigen, A beta chain isoform X2 [K06752]
100761951: LOW QUALITY PROTEIN: H-2 class II histocompatibility antigen, I-E beta chain-like [K06752]
100762240: H-2 class II histocompatibility antigen, E-D beta chain-like isoform X2 [K06752]
100766775: LOW QUALITY PROTEIN: H-2 class II histocompatibility antigen, E-S beta chain-like isoform X2 [K06752]
100767068: H-2 class II histocompatibility antigen, E-D beta chain [K06752]
100767639: H-2 class II histocompatibility antigen, E-U alpha chain isoform X2 [K06752]
100774703: LOW QUALITY PROTEIN: H-2 class II histocompatibility antigen, E-S beta chain [K06752]
103161518: HLA class II histocompatibility antigen, DO beta chain [K06752]
Cxadr (100755073): coxsackievirus and adenovirus receptor isoform X2 [K06788]
113831730: uncharacterized protein LOC113831730 [K06856]
113831736: immunoglobulin heavy variable 3-48 [K06856]
113838236: uncharacterized protein LOC113838236 [K06856]
Prf1 (100761729): perforin-1 [K07818]
100767225: ras-related C3 botulinum toxin substrate 2 isoform X2 [K07860]
Rac3 (100757479): ras-related C3 botulinum toxin substrate 3 isoform X2 [K07861]
100751857: cytochrome c, somatic-like [K08738]
100754043: cytochrome c, somatic [K08738]
100757098: cytochrome c, somatic [K08738]
100764460: cytochrome c, testis-specific [K08738]
100768478: cytochrome c [K08738]
100773626: cytochrome c, somatic [K08738]
103160806: cytochrome c-like [K08738]
103164112: cytochrome c-like [K08738]
107977792: cytochrome c-like [K08738]
Abl2 (100772469): tyrosine-protein kinase ABL2 isoform X10 [K08887; EC 2.7.10.2]
Dmd (100774409): dystrophin isoform X6 [K10366]
100757609: T-cell receptor beta-2 chain C region [K10785]
Sgcd (100764191): delta-sarcoglycan isoform X2 [K12563]
Sgcg (100762423): gamma-sarcoglycan [K12564]
Sgca (100759521): alpha-sarcoglycan isoform X2 [K12565]
Sgcb (100756579): beta-sarcoglycan [K12566]
Cav3 (100773488): caveolin-3 [K12959]
Nos1 (100758127): nitric oxide synthase, brain [K13240; EC 1.14.13.39]
100770130: myosin-6 isoform X3 [K17751]
100772734: myosin-7 isoform X2 [K17751]
Sspn (100758385): sarcospan [K22194]
Snta1 (100757978): alpha-1-syntrophin isoform X2 [K24063]
Sntb2 (100754410): LOW QUALITY PROTEIN: beta-2-syntrophin isoform X2 [K24064]
113837496: beta-1-syntrophin [K24064]
Dtna (100761929): dystrobrevin alpha isoform X1 [K26998]
Sgce (100763694): epsilon-sarcoglycan isoform X9 [K27061]
Sgcz (100773002): zeta-sarcoglycan isoform X1 [K27062]

This pathway is Viral myocarditis - Cricetulus griseus (Chinese hamster).
KEGG pathway cge05416
Class: Human Diseases > Cardiovascular disease

Myocarditis is a cardiac disease associated with inflammation and injury of the myocardium. It results from various etiologies, both noninfectious and infectious, but coxsackievirus B3 (CVB3) is still considered the dominant etiological agent. Myocarditis may be caused by direct cytopathic effects of virus, a pathologic immune response to persistent virus, or autoimmunity triggered by the viral infection. The virus enters the myocyte through internalization of the coxsackie-adenoviral receptor (CAR) and its coreceptor, decay-accelerating factor (DAF). Viral proteases cleave various proteins in the host cell. One example is viral protease 2A, which cleaves eukaryote initiation factor 4G (eIF4G) and the dystrophin protein, resulting in a complete shutdown of cap-dependent RNA translation and cytoskeletal destruction in infected cardiomyocytes, respectively. CVB3 also cleaves the member of the Bcl-2 family Bid, leading to apoptosis. CVB3 infection also induces the cleavage of cyclin D protein through a proteasome-dependent pathway, leading to the host cell-growth arrest. Viral infection and necrosis of myocytes may lead to the release of intracellular antigens, resulting in activation of self-reactive T cells. CVB infection is a significant cause of dilated cardiomyopathy (DCM) as well as myocarditis. Epidemiologically, myocarditis underlies a significant portion of patients with DCM.
